Histidine metabolism - Megasphaera massiliensis
KEGG pathway mmax00340
Organism: Megasphaera massiliensis (Prokaryotes > Bacteria > other Bacillota > Megasphaera)
The steps and any description are KEGG's general ones. This genome's genes are matched to them by orthology.
Class: Metabolism > Amino acid metabolism

[Histidine biosynthesis, PRPP => histidine (module M00026, partly present)]
1. 5-Phospho-alpha-D-ribose 1-diphosphate <=> 1-(5-Phospho-D-ribosyl)-ATP. 1-(5-Phospho-D-ribosyl)-ATP + Diphosphate <=> ATP + 5-Phospho-alpha-D-ribose 1-diphosphate (R01071, EC 2.4.2.17). Catalysed by ATP phosphoribosyltransferase: hisG (LCQ47_09565); ATP phosphoribosyltransferase regulatory subunit: LCQ47_09560.
2. 1-(5-Phospho-D-ribosyl)-ATP => Phosphoribosyl-AMP. 1-(5-Phospho-D-ribosyl)-ATP + H2O <=> Phosphoribosyl-AMP + Diphosphate (R04035, EC 3.6.1.31). Catalysed by phosphoribosyl-AMP cyclohydrolase / phosphoribosyl-ATP pyrophosphohydrolase: hisIE (LCQ47_09600).
3. Phosphoribosyl-AMP => 5-(5-Phospho-D-ribosylaminoformimino)-1-(5-phosphoribosyl)-imidazole-4-carboxamide. Phosphoribosyl-AMP + H2O <=> 5-(5-Phospho-D-ribosylaminoformimino)-1-(5-phosphoribosyl)-imidazole-4-carboxamide (R04037, EC 3.5.4.19). Catalysed by phosphoribosyl-AMP cyclohydrolase / phosphoribosyl-ATP pyrophosphohydrolase: hisIE.
4. 5-(5-Phospho-D-ribosylaminoformimino)-1-(5-phosphoribosyl)-imidazole-4-carboxamide <=> N-(5'-Phospho-D-1'-ribulosylformimino)-5-amino-1-(5''-phospho-D-ribosyl)-4-imidazolecarboxamide (R04640, EC 5.3.1.16). Catalysed by phosphoribosylformimino-5-aminoimidazole carboxamide ribotide isomerase: hisA (LCQ47_09590).
5. N-(5'-Phospho-D-1'-ribulosylformimino)-5-amino-1-(5''-phospho-D-ribosyl)-4-imidazolecarboxamide => D-erythro-1-(Imidazol-4-yl)glycerol 3-phosphate. N-(5'-Phospho-D-1'-ribulosylformimino)-5-amino-1-(5''-phospho-D-ribosyl)-4-imidazolecarboxamide + L-Glutamine <=> D-erythro-1-(Imidazol-4-yl)glycerol 3-phosphate + 1-(5'-Phosphoribosyl)-5-amino-4-imidazolecarboxamide + L-Glutamate (R04558, EC 4.3.2.10). Catalysed by imidazole glycerol-phosphate synthase subunit HisF: hisF (LCQ47_09595); imidazole glycerol-phosphate synthase subunit HisH: hisH (LCQ47_09585).
6. D-erythro-1-(Imidazol-4-yl)glycerol 3-phosphate => 3-(Imidazol-4-yl)-2-oxopropyl phosphate. D-erythro-1-(Imidazol-4-yl)glycerol 3-phosphate <=> 3-(Imidazol-4-yl)-2-oxopropyl phosphate + H2O (R03457, EC 4.2.1.19). Catalysed by imidazoleglycerol-phosphate dehydratase: hisB (LCQ47_09580).
7. 3-(Imidazol-4-yl)-2-oxopropyl phosphate <=> L-Histidinol phosphate. L-Histidinol phosphate + 2-Oxoglutarate <=> 3-(Imidazol-4-yl)-2-oxopropyl phosphate + L-Glutamate (R03243, EC 2.6.1.9). Catalysed by histidinol-phosphate aminotransferase: hisC (LCQ47_09575).
8. L-Histidinol phosphate => L-Histidinol. Reaction R03013. No gene is listed for this step.
9. L-Histidinol => L-Histidinal. L-Histidinol + NAD+ <=> L-Histidinal + NADH + H+ (R03012, EC 1.1.1.23). Catalysed by histidinol dehydrogenase: hisD (LCQ47_09570).
10. L-Histidinal => L-Histidine. L-Histidinal + H2O + NAD+ <=> L-Histidine + NADH + H+ (R01163, EC 1.1.1.23). Catalysed by histidinol dehydrogenase: hisD.

[Further reactions]
- Imidazole-4-acetaldehyde => Imidazole-4-acetate. Imidazole-4-acetaldehyde + NAD+ + H2O <=> Imidazole-4-acetate + NADH + H+ (R04065, EC 1.2.1.3). Catalysed by aldehyde dehydrogenase (NAD+): LCQ47_03465, LCQ47_11595.
